MapMan bin: Protein biosynthesis > ribosome biogenesis > large ribosomal subunit (LSU) > LSU proteome > component RPL27
Species: Elaeis guineensis
Database: MapMan bin assignment (PLAZA 5.0)
Identifier: 17.1.2.1.27
Parent bin: Protein biosynthesis > ribosome biogenesis > large ribosomal subunit (LSU) > LSU proteome

Genes assigned to this bin (3):
- p5.00_sc00001_p0453
- p5.00_sc00050_p0164
- p5.00_sc00166_p0029
